Pathway: Viral carcinogenesis - Manis javanica (Malayan pangolin)
KEGG pathway mjv05203
Organism: Manis javanica (Malayan pangolin) (Eukaryotes > Animals > Mammals > Pholidota)
Genes are placed on KEGG's reference pathway by orthology. The organism may not use every step.
Class: Human Diseases > Cancer: overview

There is a strong association between viruses and the development of human malignancies. We now know that at least six human viruses, Epstein-Barr virus (EBV), hepatitis B virus (HBV), hepatitis C virus (HCV), human papilloma virus (HPV), human T-cell lymphotropic virus (HTLV-1) and Kaposi's associated sarcoma virus (KSHV) contribute to 10-15% of the cancers worldwide. Via expression of many potent oncoproteins, these tumor viruses promote an aberrant cell-proliferation via modulating cellular cell-signaling pathways and escape from cellular defense system such as blocking apoptosis. Human tumor virus oncoproteins can also disrupt pathways that are necessary for the maintenance of the integrity of host cellular genome. Viruses that encode such activities can contribute to initiation as well as progression of human cancers.

[Interactions and regulation (reference wiring, genes placed by orthology)]
MDM2 inhibits TP53/118974052 [TP53].
EP300/CREBBP inhibits TP53/118974052 [TP53].
PSMC1 inhibits RB1.

[Genes]
SRC (108401592): proto-oncogene tyrosine-protein kinase Src isoform X1 [K05704; EC 2.7.10.2]
HRAS (108408627): GTPase HRas isoform X1 [K02833]
118967667: GTPase HRas-like isoform X1 [K02833]
KRAS (108395842): GTPase KRas isoform X1 [K07827]
NRAS (108398047): GTPase NRas [K07828]
MAPK3 (108398454): mitogen-activated protein kinase 3 [K04371; EC 2.7.11.24]
MAPK1 (108400663): mitogen-activated protein kinase 1 isoform X1 [K04371; EC 2.7.11.24]
CREB1 (108396160): cyclic AMP-responsive element-binding protein 1 isoform X1 [K05870]
ATF2 (108396432): cyclic AMP-dependent transcription factor ATF-2 isoform X1 [K04450]
ATF4 (108397369): cyclic AMP-dependent transcription factor ATF-4 [K04374]
CREB3 (108407563): cyclic AMP-responsive element-binding protein 3 [K09048]
CREB3L1 (108406808): cyclic AMP-responsive element-binding protein 3-like protein 1 isoform X2 [K09048]
CREB3L4 (108408210): cyclic AMP-responsive element-binding protein 3-like protein 4 [K09048]
CREB3L2 (108401935): cyclic AMP-responsive element-binding protein 3-like protein 2 [K09048]
CREB3L3 (108385045): cyclic AMP-responsive element-binding protein 3-like protein 3 isoform X1 [K09048]
CREB5 (108405132): cyclic AMP-responsive element-binding protein 5 isoform X3 [K09047]
ATF6B (108393793): cyclic AMP-dependent transcription factor ATF-6 beta isoform X1 [K09049]
DDB1 (108392382): DNA damage-binding protein 1 [K10610]
YWHAZ (108390866): 14-3-3 protein zeta/delta [K16197]
YWHAB (108398257): 14-3-3 protein beta/alpha [K16197]
YWHAQ (108398654): 14-3-3 protein theta [K16197]
YWHAE (108394547): 14-3-3 protein epsilon isoform X1 [K06630]
YWHAG (108393303): 14-3-3 protein gamma [K16198]
YWHAH (108394467): 14-3-3 protein eta isoform X1 [K16198]
118967462: 14-3-3 protein eta-like [K16198]
JAK1 (108405993): tyrosine-protein kinase JAK1 [K11217; EC 2.7.10.2]
STAT3 (108386068): signal transducer and activator of transcription 3 isoform X1 [K04692]
STAT5B (108388330): signal transducer and activator of transcription 5B isoform X1 [K11224]
CASP3 (108389793): caspase-3 [K02187; EC 3.4.22.56]
HPN (108398953): serine protease hepsin isoform X1 [K08665; EC 3.4.21.106]
PIK3CA (108406544): phosphatidylinositol 4,5-bisphosphate 3-kinase catalytic subunit alpha isoform [K00922; EC 2.7.1.153]
PIK3CD (108390365): phosphatidylinositol 4,5-bisphosphate 3-kinase catalytic subunit delta isoform isoform X1 [K00922; EC 2.7.1.153]
PIK3CB (108400388): phosphatidylinositol 4,5-bisphosphate 3-kinase catalytic subunit beta isoform isoform X3 [K00922; EC 2.7.1.153]
PIK3R2 (108383561): phosphatidylinositol 3-kinase regulatory subunit beta [K02649]
PIK3R1 (108390475): phosphatidylinositol 3-kinase regulatory subunit alpha isoform X2 [K02649]
PIK3R3 (108395975): phosphatidylinositol 3-kinase regulatory subunit gamma isoform X2 [K02649]
RELA (108397005): transcription factor p65 isoform X1 [K04735]
REL (108389971): proto-oncogene c-Rel isoform X1 [K09254]
NFKB2 (108405673): nuclear factor NF-kappa-B p100 subunit [K04469]
NFKB1 (108391706): nuclear factor NF-kappa-B p105 subunit [K02580]
TP53 (108404266): cellular tumor antigen p53 [K04451]
118974052: cellular tumor antigen p53 [K04451]
CCNE1 (108385232): G1/S-specific cyclin-E1 isoform X1 [K06626]
CCNE2 (108396147): G1/S-specific cyclin-E2 [K06626]
CDK2 (108395918): cyclin-dependent kinase 2 isoform X1 [K02206; EC 2.7.11.22]
EGR2 (108392949): E3 SUMO-protein ligase EGR2 isoform X1 [K12496]
EGR3 (108393202): early growth response protein 3 isoform X1 [K12497]
VDAC3 (108399800): non-selective voltage-gated ion channel VDAC3 isoform X1 [K15041]
118968497: voltage-dependent anion-selective channel protein 3-like [K15041]
LTBR (108387605): tumor necrosis factor receptor superfamily member 3 isoform X1 [K03159]
SP100 (108409470): nuclear autoantigen Sp-100 isoform X3 [K15413]
HNRNPK (108409292): heterogeneous nuclear ribonucleoprotein K isoform X1 [K12886]
CDKN1A (108385913): cyclin-dependent kinase inhibitor 1 [K06625]
118970122: cyclin-dependent kinase inhibitor 1A [K06625]
DDX3X (108392346): ATP-dependent RNA helicase DDX3X isoform X2 [K11594; EC 5.6.2.7]
108386756: ATP-dependent RNA helicase DDX3X-like [K11594; EC 5.6.2.7]
108388574: ATP-dependent RNA helicase DDX3Y-like [K11594; EC 5.6.2.7]
EIF2AK2 (108392233): interferon-induced, double-stranded RNA-activated protein kinase isoform X1 [K16195; EC 2.7.11.1]
PRKACB (108408343): cAMP-dependent protein kinase catalytic subunit beta isoform X1 [K04345; EC 2.7.11.11]
108409966: histone H2B type 2-F isoform X1 [K11252]
108396925: histone H2B type 1-C/E/F/G/I-like [K11252]
108383716: histone H2B type 1-A [K11252]
H2BC21 (108384134): histone H2B type 2-E [K11252]
H2BK1 (108391851): histone H2B type 2-E1 [K11252]
108400169: histone H2B type 1-M-like [K11252]
108400171: histone H2B-like [K11252]
108400178: histone H2B type 1-K [K11252]
108400184: histone H2B type 1-B-like [K11252]
108400187: histone H2B type 1-M [K11252]
108400704: histone H2B type 1-J [K11252]
108396296: histone H2B type 2-E-like [K11252]
108396300: histone H2B type 1-M-like [K11252]
108387973: histone H2B type 2-E-like [K11252]
118973179: histone H2B type 1-M-like [K11252]
108400179: histone H2B type 1-C/E/F/G/I [K11252]
118969036: histone H2B type 1-B isoform X1 [K11252]
118969037: histone H2B type 3-B [K11252]
BAX (108400315): apoptosis regulator BAX isoform X2 [K02159]
118969429: apoptosis regulator BAX [K02159]
GRB2 (108400653): growth factor receptor-bound protein 2 [K04364]
TRADD (108390345): tumor necrosis factor receptor type 1-associated DEATH domain protein isoform X1 [K03171]
CDK1 (108387122): cyclin-dependent kinase 1 [K02087; EC 2.7.11.22, 2.7.11.23]
TBP (108402561): TATA-box-binding protein [K03120]
TBPL1 (108386588): TATA box-binding protein-like 1 isoform X1 [K03120]
TBPL2 (108394219): LOW QUALITY PROTEIN: TATA box-binding protein-like 2 [K03120]
USP7 (108398942): ubiquitin carboxyl-terminal hydrolase 7 isoform X3 [K11838; EC 3.4.19.12]
MDM2 (108394490): E3 ubiquitin-protein ligase Mdm2 isoform X1 [K06643; EC 2.3.2.27]
RBPJ (108406893): recombining binding protein suppressor of hairless isoform X1 [K06053]
RBPJL (108384934): recombining binding protein suppressor of hairless-like protein [K06053]
SNW1 (108391164): SNW domain-containing protein 1 [K06063]
GTF2H1 (108405101): general transcription factor IIH subunit 1 isoform X1 [K03141]
GTF2H2 (108384354): general transcription factor IIH subunit 2 [K03142]
GTF2H3 (108401683): general transcription factor IIH subunit 3 [K03143]
GTF2H4 (108409887): general transcription factor IIH subunit 4 isoform X1 [K03144]
GTF2E1 (108391600): general transcription factor IIE subunit 1 [K03136]
SND1 (108400947): staphylococcal nuclease domain-containing protein 1 isoform X1 [K15979]
EP300 (108394315): histone acetyltransferase p300 isoform X1 [K04498; EC 2.3.1.48]
CREBBP (108395362): CREB-binding protein isoform X1 [K04498; EC 2.3.1.48]
GTF2B (108408869): transcription initiation factor IIB [K03124]
CCND1 (108388480): G1/S-specific cyclin-D1 [K04503]
CCND2 (108403976): G1/S-specific cyclin-D2 [K10151]
CCND3 (108405335): G1/S-specific cyclin-D3 isoform X1 [K10152]
CDK6 (108392535): cyclin-dependent kinase 6 isoform X1 [K02091; EC 2.7.11.22]
CCNA2 (108400099): cyclin-A2 [K06627]
CCNA1 (108404799): cyclin-A1 isoform X1 [K06627]
MRPS18B (108394138): 28S ribosomal protein S18b, mitochondrial isoform X1 [K16174]
TRAF1 (108391145): TNF receptor-associated factor 1 [K03172]
TRAF2 (108406827): TNF receptor-associated factor 2 isoform X4 [K03173; EC 2.3.2.27]
TRAF3 (108406584): TNF receptor-associated factor 3 isoform X3 [K03174]
TRAF5 (108385436): TNF receptor-associated factor 5 isoform X1 [K09849]
JAK3 (108388002): tyrosine-protein kinase JAK3 isoform X1 [K11218; EC 2.7.10.2]
LYN (108396202): tyrosine-protein kinase Lyn isoform X1 [K05854; EC 2.7.10.2]
SYK (108384766): tyrosine-protein kinase SYK isoform X1 [K05855; EC 2.7.10.2]
ATP6V0D1 (108390361): V-type proton ATPase subunit d 1 [K02146]
ATP6V0D2 (108403942): V-type proton ATPase subunit d 2 isoform X1 [K02146]
UBE3A (108387602): ubiquitin-protein ligase E3A isoform X1 [K10587; EC 2.3.2.26]
DLG1 (108408003): disks large homolog 1 isoform X3 [K12076]
PXN (108397691): paxillin isoform X1 [K05760]
BAK1 (108402940): bcl-2 homologous antagonist/killer [K14021]
IRF3 (108400317): interferon regulatory factor 3 isoform X1 [K05411]
PSMC1 (108404313): 26S proteasome regulatory subunit 4 [K03062]
RB1 (108384777): retinoblastoma-associated protein isoform X1 [K06618]
RBL1 (108405977): retinoblastoma-like protein 1 isoform X1 [K04681]
RBL2 (108388354): retinoblastoma-like protein 2 [K16332]
CDKN1B (108391616): cyclin-dependent kinase inhibitor 1B [K06624]
UBR4 (108394566): E3 ubiquitin-protein ligase UBR4 isoform X7 [K10691; EC 2.3.2.27]
JUN (108386817): transcription factor Jun [K04448]
CHD4 (108387610): chromodomain-helicase-DNA-binding protein 4 isoform X1 [K11643; EC 5.6.2.-]
HDAC2 (108407680): histone deacetylase 2 [K06067; EC 3.5.1.98]
HDAC1 (108404446): histone deacetylase 1 isoform X1 [K06067; EC 3.5.1.98]
HDAC3 (108405534): histone deacetylase 3 [K11404; EC 3.5.1.98]
HDAC5 (108410010): histone deacetylase 5 isoform X2 [K11406; EC 3.5.1.98]
HDAC4 (108398708): histone deacetylase 4 [K11406; EC 3.5.1.98]
HDAC6 (108404036): histone deacetylase 6 isoform X1 [K11407; EC 3.5.1.98]
HDAC7 (108392457): histone deacetylase 7 isoform X7 [K11408; EC 3.5.1.98]
HDAC8 (108398611): histone deacetylase 8 isoform X1 [K11405; EC 3.5.1.98]
HDAC9 (108393743): histone deacetylase 9 [K11409; EC 3.5.1.98]
HDAC10 (108395595): polyamine deacetylase HDAC10 isoform X1 [K18671; EC 3.5.1.98]
HDAC11 (108392955): histone deacetylase 11 isoform X2 [K11418; EC 3.5.1.98]
PKM (108396911): pyruvate kinase PKM isoform X2 [K00873; EC 2.7.1.40]
IRF9 (108391263): interferon regulatory factor 9 [K04693]
DNAJA3 (108406465): dnaJ homolog subfamily A member 3, mitochondrial isoform X1 [K09504]
KAT2B (108409855): histone acetyltransferase KAT2B isoform X1 [K06062; EC 2.3.1.48]
KAT2A (108388344): histone acetyltransferase KAT2A isoform X1 [K06062; EC 2.3.1.48]
GTF2A1 (108407928): transcription initiation factor IIA subunit 1 [K03122]
GTF2A1L (108384954): TFIIA-alpha and beta-like factor isoform X1 [K03122]
GTF2A2 (108402118): transcription initiation factor IIA subunit 2 [K03123]
108403504: transcription initiation factor IIA subunit 2-like [K03123]
SRF (108395068): serum response factor [K04378]
IKBKG (108400819): NF-kappa-B essential modulator isoform X1 [K07210]
NFKBIA (108402523): NF-kappa-B inhibitor alpha [K04734]
RASA2 (108410200): ras GTPase-activating protein 2 isoform X1 [K08053]
CDC42 (108391531): cell division control protein 42 homolog isoform X1 [K04393]
RAC1 (108407595): ras-related C3 botulinum toxin substrate 1 isoform X1 [K04392]
RHOA (108383250): transforming protein RhoA [K04513]
GSN (108405100): gelsolin isoform X1 [K05768]
SCIN (108390487): adseverin [K05768]
ACTN1 (108391826): alpha-actinin-1 isoform X3 [K05699]
ACTN4 (108399501): alpha-actinin-4 isoform X8 [K05699]
CDK4 (108387631): cyclin-dependent kinase 4 [K02089; EC 2.7.11.22]
118972765: cyclin-dependent kinase inhibitor 2A [K06621]
CDKN2B (108386438): cyclin-dependent kinase 4 inhibitor B [K04685]
CHEK1 (108401047): serine/threonine-protein kinase Chk1 [K02216; EC 2.7.11.1]
CDC20 (108407024): cell division cycle protein 20 homolog [K03363]
MAD1L1 (108403423): mitotic spindle assembly checkpoint protein MAD1 isoform X1 [K06679]
VAC14 (108397081): protein VAC14 homolog [K15305]
RANBP1 (108406873): ran-specific GTPase-activating protein isoform X1 [K15306]
POLB (108399798): DNA polymerase beta [K02330; EC 2.7.7.7, 4.2.99.-]
IRF7 (108408637): interferon regulatory factor 7 isoform X1 [K09447]
IL6ST (108393228): interleukin-6 receptor subunit beta [K05060]
CCR5 (108400629): C-C chemokine receptor type 5 [K04180]
118970094: C-C chemokine receptor type 5-like [K04180]
CCR3 (108400940): C-C chemokine receptor type 3 [K04178]
CCR4 (108406782): C-C chemokine receptor type 4 [K04179]
MAPKAPK2 (108403019): MAP kinase-activated protein kinase 2 isoform X2 [K04443; EC 2.7.11.1]
BAD (108407571): bcl2-associated agonist of cell death isoform X1 [K02158]
PMAIP1 (108390232): phorbol-12-myristate-13-acetate-induced protein 1 isoform X2 [K10131]
C3 (108401780): complement C3 [K03990]
108388563: class I histocompatibility antigen, Gogo-B*0201 alpha chain-like isoform X1 [K06751]
108390694: H-2 class I histocompatibility antigen, Q10 alpha chain-like isoform X1 [K06751]
108391351: patr class I histocompatibility antigen, A-126 alpha chain-like isoform X2 [K06751]
108399725: HLA class I histocompatibility antigen, alpha chain G-like [K06751]

[Related pathways]
Basal transcription factors; PPAR signaling pathway; MAPK signaling pathway; Chemokine signaling pathway; NF-kappa B signaling pathway; Cell cycle; p53 signaling pathway; Lysosome; PI3K-Akt signaling pathway; Apoptosis; JAK-STAT signaling pathway; B cell receptor signaling pathway; Regulation of actin cytoskeleton; Hepatitis C; Hepatitis B; Human papillomavirus infection; Human T-cell leukemia virus 1 infection; Kaposi sarcoma-associated herpesvirus infection; Epstein-Barr virus infection
